Organism: Setaria italica
Source: MapMan bin assignment (PLAZA 5.0)

Component EAF7 (1):
Seita.3G182100

Methylation reader component MRG (1):
Seita.1G129400

MapMan bin: Chromatin organisation > post-translational histone modification > histone acetylation > NuA4 histone acetyltransferase complex > TINTIN module
Identifier: 12.3.1.1.3
Parent bin: Chromatin organisation > post-translational histone modification > histone acetylation > NuA4 histone acetyltransferase complex
Child terms with annotated genes: Chromatin organisation > post-translational histone modification > histone acetylation > NuA4 histone acetyltransferase complex > TINTIN module > component EAF7 (1); Chromatin organisation > post-translational histone modification > histone acetylation > NuA4 histone acetyltransferase complex > TINTIN module > methylation reader component MRG (1)
